phaeogem Ectocarpus subulatus: cholesterol biosynthesis (algae, late side-chain reductase)
Organism: Ectocarpus subulatus
6 reactions and 41 genes.

1. cycloeucalenol lyase (cyclopropane-decyclizing) (RXN-11876)
   31-norcycloartenol => 4α,14α-dimethyl-5α-cholesta-8,24-dien-3β-ol  (cytosol)
   Genes: (EsuBft2451_5) or (EsuBft887_5)

2. sterol,NADPH:oxygen oxidoreductase (14-methyl cleaving) (RXN-11881)
   3 dioxygen + 3 a reduced [NADPH-hemoprotein reductase] + 4α,14α-dimethyl-5α-cholesta-8,24-dien-3β-ol => 4 H2O + 3 an oxidized [NADPH-hemoprotein reductase] + H+ + 4α-methyl-5α-cholesta-8,14,24-trien-3β-ol + formate  (cytosol)
   Genes: (predicted_Ecto_sp3_F_contig598_13924_1_vs_scaffold974) or (predicted_D_herbacea_M_contig125_1734_1_vs_scaffold974) or (predicted_E_siliculosus_1a_M_contig8_16052_1_vs_scaffold974) or (predicted_P_littoralis_Contig65_22_3_vs_scaffold974) or (predicted_Ecto_sp5_F_contig211_5382_1_vs_scaffold974) or (predicted_S_latissima_F_contig376_10708_1_vs_scaffold974) or (predicted_Ecto_sp6_S_contig41_12005_1_vs_scaffold974) or (predicted_Ecto_sp9_F_contig6997_14956_1_vs_scaffold974) or (predicted_S_promiscuus_M_contig9_19111_1_vs_scaffold974) or (predicted_Ecto_sp1_M_contig975_17881_1_vs_scaffold974) or (predicted_S_polyschides_M_contig744_17137_1_vs_scaffold974) or (predicted_S_rigidula_F_contig4602_1_1_vs_scaffold974) or (predicted_M_clavaeformis_F_contig684_17609_1_vs_scaffold974) or (predicted_D_mesarthrocarpus_Contig4737_1_1_vs_scaffold974) or (predicted_F_distichus_contig33458_10563_1_vs_scaffold974) or (predicted_L_elsbetiae_contig1190_1634_1_vs_scaffold974) or (predicted_P_fluviatile_contig3_7093_1_vs_scaffold974) or (predicted_Ecto_sp2_M_contig4694_10931_1_vs_scaffold974) or (predicted_Ecto_sp8_S_contig12635_2903_1_vs_scaffold974) or (predicted_H_elongata_contig7013_14670_1_vs_scaffold974) or (predicted_Ec_10_006240_1_vs_scaffold974) or (predicted_E_crouaniorum_2c_M_contig4_11615_1_vs_scaffold974) or (predicted_SJ05072_vs_scaffold974) or (predicted_P_wetherbeei_contig1174_2_5_vs_scaffold974) or (predicted_Ecto_sp9_F_contig1339_2479_1_vs_scaffold974) or (predicted_F_mitchelliae_contig2553_6854_1_vs_scaffold974) or (predicted_P_lacustris_contig24_7201_1_vs_scaffold974) or (predicted_A_nodosum_M_contig1587_13_1_vs_scaffold974) or (predicted_H_paniculata_contig962_17318_1_vs_scaffold974) or (predicted_S_ischiensis_contig49_13970_1_vs_scaffold974) or (predicted_E_fasciculatus_M_contig296_9738_1_vs_scaffold974) or (predicted_UNPIN0136CG0250_vs_scaffold974) or (predicted_F_serratus_M_contig301_9767_1_vs_scaffold974)

3. sterol,NADPH:oxygen oxidoreductase (14-methyl cleaving) (RXN-11878)
   4α-methyl-5α-cholesta-8,14,24-trien-3β-ol + NADPH + H+ => 4α-methyl-zymosterol + NADP+  (cytosol)
   Genes: EsuBft133_20

4. cholestenol delta-isomerase (RXN-11884)
   4α-methyl-5α-cholesta-7,24-dien-3β-ol <=> 4α-methyl-zymosterol  (cytosol)
   Genes: EsuBft122_14

5. RXN-11887
   5α-cholesta-7,24-dien-3β-ol + 2 a ferrocytochrome b5 + dioxygen + 2 H+ => 7-dehydrodesmosterol + 2 a ferricytochrome b5 + 2 H2O  (cytosol)
   Genes: (EsuBft315_8) or (EsuBft81_13)

6. RXN66-27
   7-dehydrodesmosterol + NADPH + H+ => desmosterol + NADP+  (cytosol)
   Genes: (EsuBft159_13) or (EsuBft76_5)